# Novobiocin biosynthesis - Microvirgula aerodenitrificans
KEGG pathway maer00401
Organism: Microvirgula aerodenitrificans (Prokaryotes > Bacteria > Betaproteobacteria > Microvirgula)
Derived from the reference map by orthology, which does not show that the pathway is active here.
Class: Metabolism > Biosynthesis of other secondary metabolites

## Reactions
* L-Tyrosine <=> 3-(4-Hydroxyphenyl)pyruvate. L-Tyrosine + 2-Oxoglutarate <=> 3-(4-Hydroxyphenyl)pyruvate + L-Glutamate (R00734, EC 2.6.1.1, 2.6.1.57, 2.6.1.9). Catalysed by aspartate aminotransferase: DAI18_11820, DAI18_13975; histidinol-phosphate aminotransferase: hisC (DAI18_17475), DAI18_02830, DAI18_07805; aromatic-amino-acid transaminase: DAI18_06695.
* Prephenate => 3-(4-Hydroxyphenyl)pyruvate. Prephenate + NAD+ <=> 3-(4-Hydroxyphenyl)pyruvate + CO2 + NADH + H+ (R01728, EC 1.3.1.12). Catalysed by prephenate dehydrogenase: DAI18_10420.
